formaldehyde oxidation II (glutathione-dependent)

Organism: Escherichia coli Nissle 1917
Source: ECOL316435-WGSCyc 22.0 (computationally predicted pathway/genome database)

Identifier: PWY-1801
Synonyms: formaldehyde oxidation II (GSH-dependent)
Pathway class: Formaldehyde Oxidation
Linked pathways: formate -> formate oxidation to CO2
Evidence: computational

Steps:
1. formaldehyde + glutathione => S-hydroxymethylglutathione (EC 4.4.1.22; RXN-2961; spontaneous)
2. S-hydroxymethylglutathione + NAD(P)+ => S-formylglutathione + NAD(P)H + H+ (EC 1.1.1.284; RXN-2962)
   enzyme: S-(hydroxymethyl)glutathione dehydrogenase, encoded by GNBM-3546
3. S-formylglutathione + H2O => H+ + formate + glutathione (EC 3.1.2.12; S-FORMYLGLUTATHIONE-HYDROLASE-RXN)
   enzyme: S-formylglutathione hydrolase, encoded by GNBM-3545, GNBM-126

Genes (3): GNBM-3546, GNBM-3545, GNBM-126
